L-glutamate biosynthesis II

Organism: Zea mays Il14H
Source: MaizeGDB_E2P2_Il14H E2P2 pathway table (computationally predicted pathway/genome database)

Reactions in order:
1. NAD(P)H + 2-oxoglutarate + ammonium + H+ <=> NAD(P)+ + H2O + L-glutamate (EC 1.4.1.3; GLUTAMATE-DEHYDROGENASE-NADP+-RXN)
   enzyme: glutamate dehydrogenase [NAD(P)(+)], encoded by Zm00028ab061190, Zm00028ab076000, Zm00028ab439840

Genes (3): Zm00028ab061190, Zm00028ab076000, Zm00028ab439840

Identifier: GLUTAMATE-SYN2-PWY
Pathway class: L-glutamate Biosynthesis
Evidence in the reference record: computational

Summary (from the reference record of this pathway):
Summary from MetaCyc: Glutamate is biosynthesized in the mitochondrion from the tricarboxylic acid (TCA) cycle intermediate α-ketoglutarate. As shown in this pathway, glutamate dehydrogenase NAD(P)+ produces glutamate by reductive amination of α-ketoglutarate with ammonia. Glutamate is a precursor of proline, ornithine, arginine and glutamine. Other reactions of glutamate biosynthesis are also found. In bacteria, glutamate dehydrogenase and glutamate synthase are both involved in ammonia assimilation. Glutamate synthase (NADPH) (see pathway glutamate biosynthesis I) is widespread in bacteria and is utilized at low concentrations of ammonia. Glutamate dehydrogenase (NADP+) (see pathway glutamate biosynthesis III) does not appear to operate when ammonia is scarce. In fungi and plants, glutamate synthase (NADH) is also involved in ammonia assimilation (see pathway glutamate biosynthesis IV). Plants and cyanobacteria [PMID 10898944] can use a ferredoxin-dependent glutamate synthase (see pathway glutamate biosynthesis V).
